Arginine and proline metabolism in Thermanaerothrix daxensis GNS 1
Subsystem of EMBL GEMs Thermanaerothrix daxensis GNS 1, a genome-scale metabolic model of Thermanaerothrix daxensis GNS 1. It holds 27 reactions and 22 genes.
The model file names no subsystems; reactions are grouped by the subsystem or pathway that their identifiers have in BiGG, VMH, KEGG or MetaCyc, so a group may be only a fragment of its pathway.

1. Acetylornithine deacetylase, EC 3.5.1.16
   N2-Acetyl-L-ornithine + H2O → Acetate + Ornithine  (cytosol)
   Genes: WP_054522534.1

2. Ornithine carbamoyltransferase, EC 2.1.3.3
   Carbamoyl phosphate + Ornithine ⇌ L-Citrulline + H+ + Phosphate  (cytosol)
   Genes: WP_054521159.1 or WP_054521590.1

3. Argininosuccinate synthase, EC 6.3.4.5
   L-Aspartate + ATP + L-Citrulline → AMP + N(omega)-(L-Arginino)succinate + H+ + Diphosphate  (cytosol)
   Genes: WP_054522062.1 or WP_054522063.1

4. Argininosuccinate lyase, EC 4.3.2.1
   N(omega)-(L-Arginino)succinate ⇌ L-Arginine + Fumarate  (cytosol)
   Genes: WP_054522063.1

5. Ornithine transaminase, EC 2.6.1.13
   2-Oxoglutarate + Ornithine → L-Glutamate + L-Glutamate 5-semialdehyde  (cytosol)
   Genes: WP_054521160.1 or WP_054522485.1

6. L-glutamate 5-semialdehyde dehydratase (spontaneous)
   L-Glutamate 5-semialdehyde → 1-Pyrroline-5-carboxylate + H+ + H2O  (cytosol)
   Genes: none (spontaneous)

7. 1-pyrroline-5-carboxylate dehydrogenase, EC 1.5.1.12
   1-Pyrroline-5-carboxylate + 2 H2O + NAD+ → L-Glutamate + H+ + NADH  (cytosol)
   Genes: WP_054521809.1

8. N-acetylglutamate synthase, EC 2.3.1.1
   Acetyl-CoA + L-Glutamate → N-Acetyl-L-glutamate + CoA + H+  (cytosol)

9. Acetylglutamate kinase, EC 2.7.2.8
   N-Acetyl-L-glutamate + ATP → N-Acetyl-L-glutamyl 5-phosphate + ADP  (cytosol)
   Genes: WP_054522065.1

10. N-acetyl-g-glutamyl-phosphate reductase, EC 1.2.1.38
   N-Acetyl-L-glutamate 5-semialdehyde + NADP+ + Phosphate ⇌ N-Acetyl-L-glutamyl 5-phosphate + H+ + NADPH  (cytosol)
   Genes: WP_054522064.1

11. Acetylornithine transaminase, EC 2.6.1.11
   N2-Acetyl-L-ornithine + 2-Oxoglutarate ⇌ N-Acetyl-L-glutamate 5-semialdehyde + L-Glutamate  (cytosol)
   Genes: WP_054522485.1

12. N-acetylornithine deacetylase
   N-Acetyl-L-glutamate 5-semialdehyde + H2O → Acetate + L-Glutamate 5-semialdehyde  (cytosol)
   Genes: WP_054522534.1

13. 2-keto-4-methylthiobutyrate transamination, EC 2.6.1.5, 2.6.1.57
   L-Glutamate + 2-keto-4-methylthiobutyrate → 2-Oxoglutarate + L-Methionine  (cytosol)
   Genes: WP_054521956.1

14. 4-aminobutyrate transaminase, EC 2.6.1.19
   4-Aminobutanoate + 2-Oxoglutarate → L-Glutamate + Succinic semialdehyde  (cytosol)
   Genes: WP_054522365.1

15. Putrescine Transaminase, EC 2.6.1.82
   2-Oxoglutarate + Putrescine → 4-Aminobutanal + L-Glutamate  (cytosol)
   Genes: WP_054522365.1

16. Aminobutyraldehyde dehydrogenase, EC 1.2.1.3
   4-Aminobutanal + H2O + NAD+ → 4-Aminobutanoate + 2 H+ + NADH  (cytosol)

17. Pyrroline-5-carboxylate reductase, EC 1.5.1.2
   1-Pyrroline-5-carboxylate + 2 H+ + NADPH → NADP+ + L-Proline  (cytosol)
   Genes: WP_054522214.1

18. Proline dehydrogenase, EC 1.5.99.8
   FAD + L-Proline → 1-Pyrroline-5-carboxylate + FADH2 + H+  (cytosol)
   Genes: WP_054521809.1

19. Pyrroline-5-carboxylate reductase(nadh), EC 1.5.99.8
   1-Pyrroline-5-carboxylate + 2 H+ + NADH → NAD+ + L-Proline  (cytosol)
   Genes: WP_054522214.1

20. Adenosylmethionine decarboxylase, EC 4.1.1.50
   S-Adenosyl-L-methionine + H+ → S-Adenosylmethioninamine + CO2  (cytosol)
   Genes: WP_054520331.1 or WP_054520332.1

21. Spermidine synthase, EC 2.5.1.16
   S-Adenosylmethioninamine + Putrescine → 5-Methylthioadenosine + H+ + Spermidine  (cytosol)
   Genes: WP_054521386.1 or WP_083461618.1

22. Methylthioadenosine nucleosidase, EC 3.2.2.9
   5-Methylthioadenosine + H2O → 5-Methylthio-D-ribose + Adenine  (cytosol)
   Genes: WP_054522070.1

23. 5  methylthioadenosine phosphorylase, EC 2.4.2.28
   5-Methylthioadenosine + Phosphate → Adenine + 5-Methylthio-5-deoxy-D-ribose 1-phosphate  (cytosol)
   Genes: WP_054520507.1 or WP_054521474.1

24. 5-methylthioribose-1-phosphate isomerase, EC 5.3.1.23
   5-Methylthio-5-deoxy-D-ribose 1-phosphate ⇌ 5-Methylthio-5-deoxy-D-ribulose 1-phosphate  (cytosol)
   Genes: WP_054521198.1

25. 5-Methylthio-5-deoxy-D-ribulose 1-phosphate dehydratase, EC 4.2.1.109
   5-Methylthio-5-deoxy-D-ribulose 1-phosphate → H2O + 2,3-diketo-5-methylthio-1-phosphopentane  (cytosol)

26. 2,3-diketo-5-methylthio-1-phosphopentane degradation reaction
   3 H2O + 2 NAD+ + 2,3-diketo-5-methylthio-1-phosphopentane → Formate + 4 H+ + 2 NADH + Phosphate + 2-keto-4-methylthiobutyrate  (cytosol)

27. Carbamoyl-phosphate synthase (glutamine-hydrolysing), EC 6.3.5.5
   2 ATP + L-Glutamine + H2O + Bicarbonate → 2 ADP + Carbamoyl phosphate + L-Glutamate + 2 H+ + Phosphate  (cytosol)
   Genes: WP_083461664.1